Organism: Citrus clementina
Source: MapMan bin assignment (PLAZA 5.0)

Genes assigned to this bin (1):
- LOC18040309 (alternative NAD(P)H-ubiquinone oxidoreductase C1, chloroplastic/mitochondrial)

MapMan bin: Cellular respiration > oxidative phosphorylation > alternative NAD(P)H dehydrogenase activities > type-II NAD(P)H dehydrogenase activities > NAD(P)H dehydrogenase (NDC)
Identifier: 2.4.2.1.3
Parent bin: Cellular respiration > oxidative phosphorylation > alternative NAD(P)H dehydrogenase activities > type-II NAD(P)H dehydrogenase activities
